A KEGG organism pathway
Organism: Staphylococcus taiwanensis (Prokaryotes > Bacteria > Bacilli > Staphylococcus)
Genes are placed on KEGG's reference pathway by orthology. The organism may not use every step.

Genes:
- HYI43_04125: 16S ribosomal RNA [K01977]
- HYI43_04620: 16S ribosomal RNA [K01977]
- HYI43_05165: 16S ribosomal RNA [K01977]
- HYI43_11600: 16S ribosomal RNA [K01977]
- HYI43_04130: 23S ribosomal RNA [K01980]
- HYI43_04625: 23S ribosomal RNA [K01980]
- HYI43_11595: 23S ribosomal RNA [K01980]
- rrf (HYI43_04135): 5S ribosomal RNA [K01985]
- rrf (HYI43_04630): 5S ribosomal RNA [K01985]
- rrf (HYI43_11395): 5S ribosomal RNA [K01985]
- rrf (HYI43_11590): 5S ribosomal RNA [K01985]
- rpsA (HYI43_06680): 30S ribosomal protein S1 [K02945]
- rpsB (HYI43_07690): 30S ribosomal protein S2 [K02967]
- rpsC (HYI43_03820): 30S ribosomal protein S3 [K02982]
- rpsD (HYI43_05575): 30S ribosomal protein S4 [K02986]
- rpsE (HYI43_03875): 30S ribosomal protein S5 [K02988]
- HYI43_11895: 30S ribosomal protein S6 [K02990]
- rpsG (HYI43_11030): 30S ribosomal protein S7 [K02992]
- rpsH (HYI43_03860): 30S ribosomal protein S8 [K02994]
- rpsI (HYI43_03955): 30S ribosomal protein S9 [K02996]
- rpsJ (HYI43_03785): 30S ribosomal protein S10 [K02946]
- rpsK (HYI43_03915): 30S ribosomal protein S11 [K02948]
- rpsL (HYI43_11035): 30S ribosomal protein S12 [K02950]
- rpsM (HYI43_03910): 30S ribosomal protein S13 [K02952]
- HYI43_03855: type Z 30S ribosomal protein S14 [K02954]
- rpsN (HYI43_07305): 30S ribosomal protein S14 [K02954]
- rpsO (HYI43_07605): 30S ribosomal protein S15 [K02956]
- rpsP (HYI43_07780): 30S ribosomal protein S16 [K02959]
- rpsQ (HYI43_03835): 30S ribosomal protein S17 [K02961]
- rpsR (HYI43_11885): 30S ribosomal protein S18 [K02963]
- rpsS (HYI43_03810): 30S ribosomal protein S19 [K02965]
- HYI43_06180: 30S ribosomal protein S20 [K02968]
- HYI43_06230: 30S ribosomal protein S21 [K02970]
- rplA (HYI43_11070): 50S ribosomal protein L1 [K02863]
- rplB (HYI43_03805): 50S ribosomal protein L2 [K02886]
- rplC (HYI43_03790): 50S ribosomal protein L3 [K02906]
- rplD (HYI43_03795): 50S ribosomal protein L4 [K02926]
- rplE (HYI43_03850): 50S ribosomal protein L5 [K02931]
- rplF (HYI43_03865): 50S ribosomal protein L6 [K02933]
- HYI43_11040: ribosomal L7Ae/L30e/S12e/Gadd45 family protein [K07590]
- rplI (HYI43_00070): 50S ribosomal protein L9 [K02939]
- HYI43_11065: 50S ribosomal protein L10 [K02864]
- rplK (HYI43_11075): 50S ribosomal protein L11 [K02867]
- rplL (HYI43_11060): 50S ribosomal protein L7/L12 [K02935]
- rplM (HYI43_03950): 50S ribosomal protein L13 [K02871]
- rplN (HYI43_03840): 50S ribosomal protein L14 [K02874]
- rplO (HYI43_03885): 50S ribosomal protein L15 [K02876]
- rplP (HYI43_03825): 50S ribosomal protein L16 [K02878]
- rplQ (HYI43_03925): 50S ribosomal protein L17 [K02879]
- rplR (HYI43_03870): 50S ribosomal protein L18 [K02881]
- rplS (HYI43_07765): 50S ribosomal protein L19 [K02884]
- rplT (HYI43_05770): 50S ribosomal protein L20 [K02887]
- rplU (HYI43_05890): 50S ribosomal protein L21 [K02888]
- rplV (HYI43_03815): 50S ribosomal protein L22 [K02890]
- rplW (HYI43_03800): 50S ribosomal protein L23 [K02892]
- rplX (HYI43_03845): 50S ribosomal protein L24 [K02895]
- HYI43_11480: 50S ribosomal protein L25/general stress protein Ctc [K02897]
- rpmA (HYI43_05900): 50S ribosomal protein L27 [K02899]
- HYI43_07855: 50S ribosomal protein L28 [K02902]
- rpmC (HYI43_03830): 50S ribosomal protein L29 [K02904]
- rpmD (HYI43_03880): 50S ribosomal protein L30 [K02907]
- HYI43_04350: type B 50S ribosomal protein L31 [K02909]
- rpmF (HYI43_08575): 50S ribosomal protein L32 [K02911]
- rpmG (HYI43_06350): 50S ribosomal protein L33 [K02913]
- rpmG (HYI43_07310): 50S ribosomal protein L33 [K02913]
- rpmG (HYI43_11090): 50S ribosomal protein L33 [K02913]
- rpmH (HYI43_12100): 50S ribosomal protein L34 [K02914]
- rpmI (HYI43_05765): 50S ribosomal protein L35 [K02916]
- rpmJ (HYI43_03905): 50S ribosomal protein L36 [K02919]

This pathway is Ribosome - Staphylococcus taiwanensis.
KEGG pathway stas03010
Class: Genetic Information Processing > Translation
